A KEGG organism pathway
Organism: Typha angustifolia (narrow-leaf cattail) (Eukaryotes > Plants > Monocots > Cattail family)
The steps and any description are KEGG's general ones. This genome's genes are matched to them by orthology.
Only part of this genome's gene assignments is listed here.

[Interactions and regulation (reference wiring, genes placed by orthology)]
  140776714 [PHYB] changes state to 140776714 [PHYB].
  140769617 [PHYA] changes state to 140769617 [PHYA].
  140768484 [GI] activates the complex of 140773529 [FKF1] + 140768484 [GI] and 140768484 [GI].
  140768484 [GI] inhibits 140769759 [TOC1] by ubiquitination.
  140769759 [TOC1] represses expression of 140768484 [GI].

[Genes]
  140759962: chalcone synthase-like isoform X1 [K00660; EC 2.3.1.74]
  140761611: chalcone synthase 1-like [K00660; EC 2.3.1.74]
  140762006: chalcone synthase 1-like [K00660; EC 2.3.1.74]
  140762763: chalcone synthase 3-like [K00660; EC 2.3.1.74]
  140762199: casein kinase II subunit beta-1-like isoform X1 [K03115]
  140773529: flavin-binding kelch repeat F-box protein 1 [K12116]
  140777447: cryptochrome 1 [K12118]
  140769617: phytochrome A [K12120]
  140776714: phytochrome B-like isoform X1 [K12121]
  140768484: GIGANTEA [K12124]
  140769759: pseudo-response regulator 1 [K12127]
  140766102: pseudo-response regulator 7 [K12129]
  140768677: protein VERNALIZATION 3-like [K16223]
  140765320: transcription factor HY5-like isoform X1 [K16241]

This pathway is Circadian rhythm - plant - Typha angustifolia (narrow-leaf cattail).
KEGG pathway tang04712
Class: Organismal Systems > Environmental adaptation

The circadian system is an endogenous rhythm with the period of about 24 hours to provide temporal organization of biological activity. In Arabidopsis the circadian oscillator at the core of this system is composed of the interlocked feedback loop formed by the major transcriptional factors CCA1 (circadian clock associated), LHY (late elongated hypocotyl) and TOC1 (timing of cab), a pseudo response regulator (PRR). The morning-expressed CCA1/LHY Myb transcription factors suppress TOC1 expression by binding to its promoter. Moreover, CCA1/LHY activates the expression of PRR7/9 in the morning and then PRR7/9 repress the transcription of CCA1/LHY during the rest of the day. By contrast, the evening-expressed TOC1 activates the expression of CCA1/LHY.
